Extension of Telomeres

Organism: Saccharomyces cerevisiae
Source: Reactome R-SCE-180786

Inferred computationally, by protein orthology, from the curated human pathway; names of forms and residue numbers follow that pathway's proteins.

References, PMID: 15189140

Parent pathway: Telomere Maintenance
Child pathways:
- Telomere Extension By Telomerase

Participating genes (sub-pathways included) (2): CBF5, SHQ1